Isopentenyl diphosphate biosynthesis via DXP pathway in Aquipseudomonas alcaligenes NBRC 14159

Class: Isoprenoid biosynthesis. Proteins placed by automatic annotation (unreviewed entries).

Sub-pathway: isopentenyl diphosphate from 1-deoxy-D-xylulose 5-phosphate
Step 1 of 6: 1-deoxy-D-xylulose-5-phosphate reductoisomerase (EC 1.1.1.267). Genes: dxr (PA6_018_01170, U3B8E2)
  2-C-methyl-D-erythritol 4-phosphate + NADP(+) = 1-deoxy-D-xylulose 5-phosphate + NADPH + H(+) [RHEA:13717]
Step 2 of 6: 2-C-methyl-D-erythritol 4-phosphate cytidylyltransferase (EC 2.7.7.60). Genes: ispD (PA6_018_01330, U3AZV4)
  2-C-methyl-D-erythritol 4-phosphate + CTP + H(+) = 4-CDP-2-C-methyl-D-erythritol + diphosphate [RHEA:13429]
Step 3 of 6: 4-(cytidine 5'-diphospho)-2-C-methyl-D-erythritol kinase (EC 2.7.1.148). Genes: ispE (PA6_023_00010, U2ZQS5)
  4-CDP-2-C-methyl-D-erythritol + ATP = 4-CDP-2-C-methyl-D-erythritol 2-phosphate + ADP + H(+) [RHEA:18437]
Step 4 of 6: 2-C-methyl-D-erythritol 2,4-cyclodiphosphate synthase (EC 4.6.1.12). Genes: ispF (PA6_034_00270, U2ZRW5)
  4-CDP-2-C-methyl-D-erythritol 2-phosphate = 2-C-methyl-D-erythritol 2,4-cyclic diphosphate + CMP [RHEA:23864]
Step 5 of 6: (E)-4-hydroxy-3-methylbut-2-enyl-diphosphate synthase (flavodoxin) (EC 1.17.7.3). Genes: ispG (PA6_010_00670, U2ZL89)
  (2E)-4-hydroxy-3-methylbut-2-enyl diphosphate + oxidized [flavodoxin] + H2O + 2 H(+) = 2-C-methyl-D-erythritol 2,4-cyclic diphosphate + reduced [flavodoxin] [RHEA:43604]
Step 6 of 6: 4-hydroxy-3-methylbut-2-enyl diphosphate reductase (EC 1.17.7.4). Genes: ispH (PA6_051_00080, U3B4U7)
  dimethylallyl diphosphate + 2 oxidized [2Fe-2S]-[ferredoxin] + H2O = (2E)-4-hydroxy-3-methylbut-2-enyl diphosphate + 2 reduced [2Fe-2S]-[ferredoxin] + 2 H(+) [RHEA:24825]
  isopentenyl diphosphate + 2 oxidized [2Fe-2S]-[ferredoxin] + H2O = (2E)-4-hydroxy-3-methylbut-2-enyl diphosphate + 2 reduced [2Fe-2S]-[ferredoxin] + 2 H(+) [RHEA:24488]
